A KEGG organism pathway
Organism: Marmota marmota marmota (Alpine marmot) (Eukaryotes > Animals > Mammals > Rodents)
Derived from the reference map by orthology, which does not show that the pathway is active here.

Interactions and regulation (reference wiring, genes placed by orthology):
- Key: -> activation, -| inhibition, => induced expression, =| repressed expression, --- binding, -+- dissociation, ..> indirect effect, -/- lost interaction, ... state change.
- Stk11 -> Prkaa2/Prkaa1
- Prkaa2/Prkaa1 -> the complex of Tsc2 + Tsc1
- the complex of Tsc2 + Tsc1 -| Rheb
- Rheb -> the complex of Rptor + Mtor + Mlst8
- the complex of Rptor + Mtor + Mlst8 -| Eif4ebp1/107151960 [EIF4EBP1] (phosphorylation)
- Eif4ebp1/107151960 [EIF4EBP1] -| Eif4e2 group (Eif4e2, Eif4e, Eif4e1b, 107135711 [EIF4E], 107138453 [EIF4E], 107147118 [EIF4E])
- AMP -> Prkaa2/Prkaa1
- Ddit4 -> the complex of Tsc2 + Tsc1 (indirect effect)
- Mtor -> Rps6kb1/Rps6kb2 (phosphorylation)
- Rps6kb1/Rps6kb2 -> Eif4b/107133594 [EIF4B]; Rps6/107145533 [RP-S6e] (phosphorylation)
- Egf group (Egf, Tgfa, Ereg, Areg, Fgf1, Fgf7, Fgf20, Fgf18, Fgf8, Fgf10, Fgf5, Fgf17, Fgf6, Fgf3, Fgf4, Fgf22, Fgf16, Fgf19, Fgf21, Fgf23, Ngf, Bdnf, Ntf3, Ntf4, Ins, Igf1, Igf2, Pdgfa, Pdgfc, Pdgfd, Csf1, Kitlg, Flt3lg, Vegfa, Vegfb, Pgf, Vegfc, Vegfd, Hgf, Angpt1, Angpt2, Angpt4, Efna5, Efna1, Efna3, Efna4, Efna2, Gdnf, Nrtn, Artn, Pspn, 107142234 [FGF], 107161066 [FGF23]) -> Egfr group (Egfr, Erbb2, Fgfr1, Fgfr2, Fgfr3, Fgfr4, Ngfr, Ntrk1, Ntrk2, Insr, Igf1r, Pdgfra, Pdgfrb, Csf1r, Kit, Flt3, Flt1, Flt4, Kdr, Met, Tek, Epha2, Ret)
- Egfr group -> Grb2; Irs1
- Grb2 -> Sos1/Sos2
- Sos1/Sos2 -> Hras/Kras/Nras
- Hras/Kras/Nras -> Raf1; Pik3cb group (Pik3cb, Pik3ca, Pik3cd, Pik3r1, Pik3r3, Pik3r2)
- Raf1 -> Map2k1/Map2k2 (phosphorylation)
- Map2k1/Map2k2 -> Mapk3/Mapk1 (phosphorylation)
- Pik3cb group -> Phosphatidylinositol-3,4,5-trisphosphate
- Phosphatidylinositol-3,4,5-trisphosphate -> Pdpk1; Akt3/Akt1/Akt2
- Pdpk1 -> Rps6kb1/Rps6kb2; Prkca; Pkn1/Pkn2/Pkn3; Sgk1/Sgk2/Sgk3; Akt3/Akt1/Akt2 (phosphorylation)
- Akt3/Akt1/Akt2 -> Nos3; Creb1 group (Creb1, Atf2, Atf4, Creb3l1, Creb3, Creb3l2, Creb3l4, Creb5, Atf6b); Ikbkg/Chuk/Ikbkb; Mdm2/107153032 [MDM2]/107158442 [MDM2] (phosphorylation)
- Akt3/Akt1/Akt2 -| Raf1; Gsk3b; Cdkn1a; Cdkn1b; Foxo3; Bad; Casp9; the complex of Tsc2 + Tsc1; Nr4a1 (phosphorylation)
- Akt3/Akt1/Akt2 is linked to Brca1 (relation type not given)
- Gsk3b -| Gys1/Gys2; Myc; Ccnd1 (phosphorylation)
- Cdkn1b -| the complex of Cdk2/Cdk4/Cdk6 + Ccnd1 group (Ccnd1, Ccnd2, Ccnd3, Ccne2, Ccne1)
- Cdkn1a -| the complex of Cdk2/Cdk4/Cdk6 + Ccnd1 group
- Bad -| Bcl2l1 group (Bcl2l1, 107142240 [BCL2L1], 107143681 [BCL2L1], 107153030 [BCL2L1]); Bcl2
- Foxo3 => Cdkn1b; Rbl2; Pck1/Pck2; G6pc2/G6pc3/G6pc1; Faslg; Bcl2l11
- Nr4a1 -| Rxra; Bcl2
- Ikbkg/Chuk/Ikbkb -> Nfkb1/Rela (indirect effect)
- Nfkb1/Rela => Bcl2l1 group; Myb
- Creb1 group => Bcl2
- Mdm2/107153032 [MDM2]/107158442 [MDM2] -| Tp53
- Irs1 -> Pik3cb group
- Tlr4/107141269 [TLR2] -> Rac1
- Rac1 -> Pik3cb group
- Ppp2ca group (Ppp2ca, Ppp2cb, Ppp2r1b, Ppp2r1a, Ppp2r2c, Ppp2r2d, Ppp2r2a, Ppp2r3a, Ppp2r3c, Ppp2r5b, Ppp2r5a, Ppp2r5d, Ppp2r5e, Ppp2r5c, 107137806 [PPP2C], 107153732 [PPP2R2]) -| Akt3/Akt1/Akt2 (dephosphorylation)
- Prl group (Prl, Osm, Il2, Il3, Il6, Il4, Il7, Ifnb1, Epo, Csf3, 107158315 [GH], 107134700 [IFNA], 107135123 [IFNA], 107147930 [IFNA], 107156481 [IFNA], 107156482 [IFNA], 107156485 [IFNA], 107156486 [IFNA], 107156487 [IFNA], 107156488 [IFNA], 107156465 [IFNB]) -> the complex of Ghr group (Ghr, Prlr, Osmr, Il2ra, Il2rb, Il2rg, Il6r, Il4r, Il7r, Ifnar1, Ifnar2, Epor, Csf3r) + Jak1/Jak2/Jak3
- the complex of Cd19 + Pik3ap1 -> Pik3cb group
- Syk -> Cd19 (phosphorylation)
- Jak1/Jak2/Jak3 -> Pik3cb group
- Them4 -| Akt3/Akt1/Akt2
- Vwf group (Vwf, Thbs1, Comp, Thbs4, Thbs2, Thbs3, Lamc1, Lamb1, Lama1, Lama2, Fn1, Col1a2, Col1a1, Col2a1, Col4a3, Col4a4, Col4a2, Col4a1, Col4a5, Col4a6, Col6a1, Col6a2, Col6a3, Col6a6, Col6a5, Col9a3, Col9a2, Col9a1, Lama3, Lama5, Lama4, Lamb2, Lamb3, Lamb4, Lamc2, Lamc3, Chad, Reln, Spp1, Vtn, Tnxb, Tnn, Tnr, Tnc, Ibsp, 107143408 [COL6A]) -> the complex of Itga2b group (Itga2b, Itga1, Itga2, Itga3, Itga5, Itga6, Itgav, Itga7, Itga8, Itga9, Itga10, Itga11, 107138339 [ITGA4]) + Itgb1 group (Itgb1, Itgb3, Itgb4, Itgb5, Itgb6, Itgb7, Itgb8) + Ptk2
- Ptk2 -> Pik3cb group
- Magi1/Magi2 -> Pten
- Pten -| Phosphatidylinositol-3,4,5-trisphosphate (dephosphorylation)
- the complex of Hsp90ab1/Hsp90aa1/Hsp90b1 + Cdc37 -> Akt3/Akt1/Akt2
- Crtc2 -> Akt3/Akt1/Akt2 (phosphorylation)
- Phlpp1/Phlpp2 -| Akt3/Akt1/Akt2 (dephosphorylation)
- Tcl1a/Tcl1b -> Akt3/Akt1/Akt2
- Ywhab group (Ywhab, Ywhaq, Ywhaz, Ywhae, Ywhag, Ywhah, 107139604 [YWHAB_Q_Z], 107150205 [YWHAB_Q_Z]) -| Foxo3; Bad
- the complex of Gnb1 group (Gnb1, Gnb2, Gnb3, Gnb4, Gnb5, Gng2, Gng3, Gng4, Gng5, Gng7, Gng8, Gng14, Gng12, Gng13, Gngt2, 107143532 [GNG5], 107141225 [GNG10], 107144757 [GNG10], 107149406 [GNG10], 107151942 [GNG10], 107134493 [GNGT1]) + F2r group (F2r, Chrm1, Chrm2, Lpar1, Lpar2, Lpar3, Lpar4, Lpar5, Lpar6) -> Pik3cg/Pik3r6/Pik3r5
- Pik3cg/Pik3r6/Pik3r5 -> Phosphatidylinositol-3,4,5-trisphosphate

Genes:
- Gys1 (107151265): glycogen [starch] synthase, muscle [K00693; EC 2.4.1.11]
- Gys2 (107152717): glycogen [starch] synthase, liver isoform X1 [K00693; EC 2.4.1.11]
- Pik3cb (107143149): phosphatidylinositol 4,5-bisphosphate 3-kinase catalytic subunit beta isoform isoform X1 [K00922; EC 2.7.1.153]
- Pik3ca (107149519): phosphatidylinositol 4,5-bisphosphate 3-kinase catalytic subunit alpha isoform [K00922; EC 2.7.1.153]
- Pik3cd (107155522): phosphatidylinositol 4,5-bisphosphate 3-kinase catalytic subunit delta isoform isoform X1 [K00922; EC 2.7.1.153]
- G6pc2 (107136902): glucose-6-phosphatase 2 isoform X1 [K01084; EC 3.1.3.9]
- G6pc3 (107150526): glucose-6-phosphatase 3 isoform X1 [K01084; EC 3.1.3.9]
- G6pc1 (107150546): glucose-6-phosphatase catalytic subunit 1 [K01084; EC 3.1.3.9]
- Pten (107153335): phosphatidylinositol 3,4,5-trisphosphate 3-phosphatase and dual-specificity protein phosphatase PTEN isoform X1 [K01110; EC 3.1.3.16, 3.1.3.48, 3.1.3.67]
- Pck1 (107137458): phosphoenolpyruvate carboxykinase, cytosolic [GTP] isoform X1 [K01596; EC 4.1.1.32]
- Pck2 (107147855): phosphoenolpyruvate carboxykinase [GTP], mitochondrial [K01596; EC 4.1.1.32]
- Cdk4 (107140113): cyclin-dependent kinase 4 [K02089; EC 2.7.11.22]
- Cdk6 (107160066): cyclin-dependent kinase 6 [K02091; EC 2.7.11.22]
- Bad (107135974): bcl2-associated agonist of cell death [K02158]
- Bcl2 (107139463): apoptosis regulator Bcl-2 isoform X1 [K02161]
- Cdk2 (107140193): cyclin-dependent kinase 2 isoform X1 [K02206; EC 2.7.11.22]
- Nfkb1 (107141352): nuclear factor NF-kappa-B p105 subunit isoform X1 [K02580]
- Ngf (107156186): nerve growth factor, beta [K02582]
- Ngfr (107150471): tumor necrosis factor receptor superfamily member 16 [K02583]
- Pik3r1 (107139438): phosphatidylinositol 3-kinase regulatory subunit alpha isoform X2 [K02649]
- Pik3r3 (107141811): phosphatidylinositol 3-kinase regulatory subunit gamma [K02649]
- Pik3r2 (107145061): phosphatidylinositol 3-kinase regulatory subunit beta [K02649]
- Prkca (107158309): protein kinase C alpha type [K02677; EC 2.7.11.13]
- Hras (107157108): GTPase HRas isoform X1 [K02833]
- 107145533: small subunit ribosomal protein S6e [K02991]
- Rps6 (107156498): small subunit ribosomal protein S6e [K02991]
- Gsk3b (107136282): glycogen synthase kinase-3 beta isoform X1 [K03083; EC 2.7.11.26]
- Sos1 (107137015): son of sevenless homolog 1 [K03099]
- Sos2 (107143517): son of sevenless homolog 2 [K03099]
- Ntrk1 (107156672): high affinity nerve growth factor receptor [K03176; EC 2.7.10.1]
- 107133594: translation initiation factor 4B [K03258]
- Eif4b (107148750): translation initiation factor 4B [K03258]
- 107135711: translation initiation factor 4E [K03259]
- 107138453: translation initiation factor 4E [K03259]
- Eif4e2 (107138797): translation initiation factor 4E [K03259]
- Eif4e (107141331): translation initiation factor 4E [K03259]
- Eif4e1b (107144628): translation initiation factor 4E [K03259]
- 107147118: translation initiation factor 4E [K03259]
- Ppp2r1b (107145870): serine/threonine-protein phosphatase 2A 65 kDa regulatory subunit A beta isoform isoform X3 [K03456]
- Ppp2r1a (107159012): serine/threonine-protein phosphatase 2A 65 kDa regulatory subunit A alpha isoform [K03456]
- Vwf (107154977): von Willebrand factor [K03900]
- F2r (107152260): proteinase-activated receptor 1 [K03914]
- Hsp90ab1 (107143959): heat shock protein HSP 90-beta [K04079]
- Hsp90aa1 (107150665): heat shock protein HSP 90-alpha isoform X1 [K04079]
- Chrm1 (107135940): muscarinic acetylcholine receptor M1 [K04129]
- Chrm2 (107149189): muscarinic acetylcholine receptor M2 [K04130]
- Lpar6 (107141037): lysophosphatidic acid receptor 6 [K04273]
- Lpar4 (107156082): lysophosphatidic acid receptor 4 [K04275]
- Lpar1 (107147705): lysophosphatidic acid receptor 1 isoform X1 [K04289]
- Lpar2 (107145387): lysophosphatidic acid receptor 2 [K04291]
- Lpar3 (107158249): lysophosphatidic acid receptor 3 [K04294]
- Gng14 (107145232): putative guanine nucleotide-binding protein G(I)/G(S)/G(O) subunit gamma-14 [K04347]
- Gng12 (107146407): guanine nucleotide-binding protein G(I)/G(S)/G(O) subunit gamma-12 [K04347]
- Ppp2r2c (107138910): protein phosphatase 2, regulatory subunit B, gamma [K04354]
- Ppp2r2d (107152929): serine/threonine-protein phosphatase 2A 55 kDa regulatory subunit B delta isoform [K04354]
- 107153732: serine/threonine-protein phosphatase 2A regulatory subunit B [K04354]
- Ppp2r2a (107153907): serine/threonine-protein phosphatase 2A 55 kDa regulatory subunit B alpha isoform isoform X1 [K04354]
- Bdnf (107134338): brain-derived neurotrophic factor isoform X1 [K04355]
- Ntf3 (107154979): neurotrophin 3 [K04356]
- Egf (107141390): LOW QUALITY PROTEIN: pro-epidermal growth factor [K04357]
- Fgf7 (107138118): fibroblast growth factor 7 [K04358]
- 107142234: fibroblast growth factor 4-like [K04358]
- Fgf20 (107142609): fibroblast growth factor 20 [K04358]
- Fgf18 (107147961): fibroblast growth factor 18 [K04358]
- Fgf8 (107149993): fibroblast growth factor 8 [K04358]
- Fgf10 (107151908): fibroblast growth factor 10 [K04358]
- Fgf5 (107153651): fibroblast growth factor 5 isoform X1 [K04358]
- Fgf17 (107153940): fibroblast growth factor 17 isoform X1 [K04358]
- Fgf6 (107154986): fibroblast growth factor 6 [K04358]
- Fgf3 (107156889): fibroblast growth factor 3 [K04358]
- Fgf4 (107156928): fibroblast growth factor 4 [K04358]
- Fgf22 (107157551): fibroblast growth factor 22 isoform X1 [K04358]
- Fgf16 (107159277): fibroblast growth factor 16 [K04358]
- Pdgfa (107155905): platelet-derived growth factor subunit A [K04359]
- Ntrk2 (107159490): BDNF/NT-3 growth factors receptor isoform X2 [K04360; EC 2.7.10.1]
- Egfr (107146095): epidermal growth factor receptor isoform X1 [K04361; EC 2.7.10.1]
- Fgfr1 (107155394): fibroblast growth factor receptor 1 isoform X2 [K04362; EC 2.7.10.1]
- Pdgfra (107139238): platelet-derived growth factor receptor alpha [K04363; EC 2.7.10.1]
- Grb2 (107157785): growth factor receptor-bound protein 2 [K04364]
- Raf1 (107150090): RAF proto-oncogene serine/threonine-protein kinase isoform X2 [K04366; EC 2.7.11.1]
- Map2k1 (107138000): dual specificity mitogen-activated protein kinase kinase 1 isoform X1 [K04368; EC 2.7.12.2]
- Map2k2 (107157283): dual specificity mitogen-activated protein kinase kinase 2 [K04369; EC 2.7.12.2]
- Mapk3 (107146562): mitogen-activated protein kinase 3 [K04371; EC 2.7.11.24]
- Mapk1 (107154676): mitogen-activated protein kinase 1 [K04371; EC 2.7.11.24]
- Atf4 (107155865): cyclic AMP-dependent transcription factor ATF-4 [K04374]
- Myc (107142789): myc proto-oncogene protein [K04377]
- 107137806: serine/threonine-protein phosphatase 2A catalytic subunit beta isoform-like [K04382; EC 3.1.3.16]
- Ppp2ca (107148131): serine/threonine-protein phosphatase 2A catalytic subunit alpha isoform [K04382; EC 3.1.3.16]
- Ppp2cb (107155364): serine/threonine-protein phosphatase 2A catalytic subunit beta isoform [K04382; EC 3.1.3.16]
- Faslg (107147374): tumor necrosis factor ligand superfamily member 6 [K04389]
- Rac1 (107155970): ras-related C3 botulinum toxin substrate 1 isoform X2 [K04392]
- Casp9 (107142215): caspase-9 [K04399; EC 3.4.22.62]
- Jak2 (107148240): tyrosine-protein kinase JAK2 isoform X1 [K04447; EC 2.7.10.2]
- Atf2 (107136939): LOW QUALITY PROTEIN: cyclic AMP-dependent transcription factor ATF-2 [K04450]
- Tp53 (107158007): cellular tumor antigen p53 [K04451]
- Akt3 (107140468): RAC-gamma serine/threonine-protein kinase isoform X2 [K04456; EC 2.7.11.1]
- Akt1 (107151082): RAC-alpha serine/threonine-protein kinase isoform X1 [K04456; EC 2.7.11.1]
- Akt2 (107151462): RAC-beta serine/threonine-protein kinase isoform X1 [K04456; EC 2.7.11.1]
- Nr4a1 (107148647): nuclear receptor subfamily 4 group A member 1 [K04465]
- Chuk (107149793): inhibitor of nuclear factor kappa-B kinase subunit alpha isoform X1 [K04467; EC 2.7.11.10]
- Ccnd1 (107156886): G1/S-specific cyclin-D1 [K04503]
- Ins (107157066): insulin [K04526]
- Insr (107157473): insulin receptor isoform X1 [K04527; EC 2.7.10.1]
- Gnb1 (107155582): guanine nucleotide-binding protein G(I)/G(S)/G(T) subunit beta-1 [K04536]
- Gnb2 (107147087): guanine nucleotide-binding protein G(I)/G(S)/G(T) subunit beta-2 [K04537]
- Gnb4 (107149461): guanine nucleotide-binding protein subunit beta-4 isoform X1 [K04538]
- Gnb5 (107137620): guanine nucleotide-binding protein subunit beta-5 [K04539]
- Gng3 (107135927): guanine nucleotide-binding protein G(I)/G(S)/G(O) subunit gamma-3 [K04540]
- Gng4 (107157965): guanine nucleotide-binding protein G(I)/G(S)/G(O) subunit gamma-4 [K04541]
- 107143532: guanine nucleotide-binding protein G(I)/G(S)/G(O) subunit gamma-5-like [K04542]
- Gng5 (107158288): guanine nucleotide-binding protein G(I)/G(S)/G(O) subunit gamma-5 [K04542]
- Gng7 (107157268): guanine nucleotide-binding protein G(I)/G(S)/G(O) subunit gamma-7 [K04543]
- Gng8 (107151728): guanine nucleotide-binding protein G(I)/G(S)/G(O) subunit gamma-8 [K04544]
- 107141225: guanine nucleotide-binding protein G(I)/G(S)/G(O) subunit gamma-10 [K04545]
- 107144757: guanine nucleotide-binding protein G(I)/G(S)/G(O) subunit gamma-10-like [K04545]
- 107149406: guanine nucleotide-binding protein G(I)/G(S)/G(O) subunit gamma-10-like [K04545]
- 107151942: guanine nucleotide-binding protein G(I)/G(S)/G(O) subunit gamma-10-like [K04545]
- Gng13 (107146761): guanine nucleotide-binding protein G(I)/G(S)/G(O) subunit gamma-13 [K04547]
- 107134493: guanine nucleotide-binding protein G(T) subunit gamma-T1-like [K04548]
- Gngt2 (107150476): guanine nucleotide-binding protein G(I)/G(S)/G(O) subunit gamma-T2 [K04549]
- Bcl2l1 (107139077): bcl-2-like protein 1 isoform X1 [K04570]
- 107142240: LOW QUALITY PROTEIN: bcl-2-like protein 1 [K04570]
- 107143681: bcl-2-like protein 1 [K04570]
- 107153030: bcl-2-like protein 1 [K04570]
- Comp (107145362): cartilage oligomeric matrix protein [K04659]
- Thbs4 (107152318): thrombospondin-4 [K04659]
- Thbs2 (107153092): thrombospondin-2 [K04659]
- Thbs3 (107156724): thrombospondin-3 isoform X1 [K04659]
- Rps6kb1 (107150382): ribosomal protein S6 kinase beta-1 isoform X1 [K04688; EC 2.7.11.1]
- Rps6kb2 (107157003): ribosomal protein S6 kinase beta-2 isoform X1 [K04688; EC 2.7.11.1]
- Rela (107156942): transcription factor p65 [K04735]
- Il3 (107147998): interleukin-3 [K04736]
- Il6r (107156605): interleukin-6 receptor subunit alpha [K05055]
- Osmr (107151104): oncostatin M receptor [K05057]
- Csf3r (107141944): granulocyte colony-stimulating factor receptor isoform X1 [K05061]
- Il2ra (107150214): interleukin-2 receptor subunit alpha [K05068]
- Il2rb (107139886): interleukin-2 receptor subunit beta isoform X2 [K05069]
- Il2rg (107155679): cytokine receptor common subunit gamma [K05070]
- Il4r (107146879): LOW QUALITY PROTEIN: interleukin-4 receptor subunit alpha [K05071]
- Il7r (107151121): LOW QUALITY PROTEIN: interleukin-7 receptor subunit alpha [K05072]
- Epor (107145210): erythropoietin receptor [K05079]
- Ghr (107146390): growth hormone receptor [K05080]
- Prlr (107151124): prolactin receptor [K05081]
- Erbb2 (107160020): receptor tyrosine-protein kinase erbB-2 [K05083; EC 2.7.10.1]
- Igf1r (107148359): insulin-like growth factor 1 receptor [K05087; EC 2.7.10.1]
- Pdgfrb (107154281): platelet-derived growth factor receptor beta [K05089; EC 2.7.10.1]
- Csf1r (107142656): macrophage colony-stimulating factor 1 receptor isoform X1 [K05090; EC 2.7.10.1]
- Kit (107139239): mast/stem cell growth factor receptor Kit isoform X8 [K05091; EC 2.7.10.1]
- Flt3 (107140769): receptor-type tyrosine-protein kinase FLT3 [K05092; EC 2.7.10.1]
- Fgfr2 (107152829): fibroblast growth factor receptor 2 isoform X1 [K05093; EC 2.7.10.1]
- Fgfr3 (107139080): fibroblast growth factor receptor 3 isoform X2 [K05094; EC 2.7.10.1]
- Fgfr4 (107144715): fibroblast growth factor receptor 4 [K05095; EC 2.7.10.1]
- Flt1 (107140770): vascular endothelial growth factor receptor 1 [K05096; EC 2.7.10.1]
- Flt4 (107159792): vascular endothelial growth factor receptor 3 [K05097; EC 2.7.10.1]
- Kdr (107139241): vascular endothelial growth factor receptor 2 isoform X1 [K05098; EC 2.7.10.1]
- Met (107144489): hepatocyte growth factor receptor isoform X1 [K05099; EC 2.7.10.1]
- Epha2 (107141585): ephrin type-A receptor 2 [K05103; EC 2.7.10.1]
- Tek (107147869): angiopoietin-1 receptor isoform X1 [K05121; EC 2.7.10.1]
- Ret (107153442): proto-oncogene tyrosine-protein kinase receptor Ret isoform X1 [K05126; EC 2.7.10.1]
- Ifnar1 (107136440): interferon alpha/beta receptor 1 isoform X1 [K05130]
- Ifnar2 (107136438): interferon alpha/beta receptor 2 isoform X1 [K05131]
- Il6 (107146026): interleukin-6 [K05405]
- 107134700: interferon alpha-5-like [K05414]
- 107135123: interferon alpha-13-like [K05414]
- 107147930: interferon alpha-5-like [K05414]
- 107156481: interferon alpha-5-like [K05414]
- 107156482: interferon alpha-5-like [K05414]
- 107156485: interferon alpha-5-like [K05414]
- 107156486: interferon alpha-5-like [K05414]
- 107156487: interferon alpha-5-like [K05414]
- 107156488: interferon alpha-5-like [K05414]
- 107156465: interferon beta-like [K05415]
- Ifnb1 (107156489): interferon beta [K05415]
- Osm (107158508): oncostatin M [K05418]
- Csf3 (107150629): granulocyte colony-stimulating factor [K05423]
- Il2 (107136571): interleukin-2 [K05429]
- Il4 (107148001): interleukin-4 [K05430]
- Il7 (107142463): interleukin-7 isoform X2 [K05431]
- Epo (107146608): erythropoietin [K05437]
- 107158315: growth hormone [K05438]
- Prl (107149428): prolactin [K05439]
- Vegfa (107143955): vascular endothelial growth factor A isoform X1 [K05448]
- Vegfc (107142701): vascular endothelial growth factor C [K05449]
- Vegfd (107144245): vascular endothelial growth factor D [K05449]
- Pdgfc (107141288): platelet derived growth factor C/D [K05450]
- Pdgfd (107145711): platelet derived growth factor C/D [K05450]
- Gdnf (107151107): glial cell derived neurotrophic factor [K05452]
- Csf1 (107158610): macrophage colony-stimulating factor 1 [K05453]
- Flt3lg (107151249): fms-related tyrosine kinase 3 ligand isoform X3 [K05454]
- Igf1 (107139962): insulin-like growth factor I isoform X1 [K05459]
- Hgf (107144587): hepatocyte growth factor isoform X1 [K05460]
- Kitlg (107139702): kit ligand isoform X1 [K05461]
- Efna5 (107140953): ephrin-A [K05462]
- Efna1 (107156729): ephrin-A [K05462]
- Efna3 (107156731): ephrin-A [K05462]
- Efna4 (107156732): ephrin-A [K05462]
- Efna2 (107157385): ephrin-A [K05462]
- Angpt1 (107142859): angiopoietin 1 [K05465]
- Angpt2 (107158191): angiopoietin 2 [K05466]
- Angpt4 (107142671): angiopoietin 4 [K05467]
- Magi2 (107144581): atrophin-1 interacting protein 1 [K05629]
- Magi1 (107149675): membrane-associated guanylate kinase, WW and PDZ domain-containing protein 1 isoform X2 [K05631]
- Lamc1 (107147313): LOW QUALITY PROTEIN: laminin subunit gamma-1 [K05635]
- Lamb1 (107144537): laminin subunit beta-1 [K05636]
- Lama1 (107139357): laminin subunit alpha-1 [K05637]
- Lama2 (107152136): laminin subunit alpha-2 isoform X1 [K05637]
- Fn1 (107138669): fibronectin isoform X3 [K05717]
- Itgb1 (107140415): integrin beta-1 isoform X2 [K05719]
- Ptk2 (107142960): focal adhesion kinase 1 isoform X22 [K05725; EC 2.7.10.2]
- Syk (107157604): tyrosine-protein kinase SYK isoform X1 [K05855; EC 2.7.10.2]
- Creb1 (107138645): cyclic AMP-responsive element-binding protein 1 isoform X2 [K05870]
- Pkn1 (107145269): serine/threonine-protein kinase N1 isoform X3 [K06071; EC 2.7.11.13]
- Col1a2 (107144457): collagen type I alpha [K06236]
- Col1a1 (107150457): collagen type I alpha [K06236]
- Col4a3 (107138412): collagen alpha-3(IV) chain isoform X1 [K06237]
- Col4a4 (107138754): collagen alpha-4(IV) chain isoform X1 [K06237]
- Col4a2 (107140898): collagen alpha-2(IV) chain isoform X1 [K06237]
- Col4a1 (107140899): collagen alpha-1(IV) chain isoform X1 [K06237]
- Col4a5 (107152443): collagen alpha-5(IV) chain [K06237]
- Col4a6 (107152445): collagen alpha-6(IV) chain [K06237]
- Col6a1 (107136178): collagen type VI alpha [K06238]
- Col6a2 (107136556): collagen type VI alpha [K06238]
- Col6a3 (107138836): collagen type VI alpha [K06238]
- Col6a6 (107143406): collagen type VI alpha [K06238]
- Col6a5 (107143407): collagen type VI alpha [K06238]
- 107143408: collagen type VI alpha [K06238]
- Lama3 (107139578): laminin subunit alpha-3 isoform X1 [K06240]
- Lama5 (107152263): laminin subunit alpha-5 [K06240]
- Lama4 (107154678): laminin subunit alpha-4 isoform X1 [K06241]
- Lamb2 (107143494): laminin subunit beta-2 [K06243]
- Lamb3 (107140587): laminin subunit beta-3 [K06244]
- Lamb4 (107144421): laminin subunit beta-4 isoform X1 [K06245]
- Lamc2 (107147312): laminin subunit gamma-2 [K06246]
- Lamc3 (107151993): LOW QUALITY PROTEIN: laminin subunit gamma-3 [K06247]
- Chad (107150450): chondroadherin [K06248]
- Reln (107144562): reelin [K06249; EC 3.4.21.-]
- Spp1 (107153603): secreted phosphoprotein 1 [K06250]
- Vtn (107155267): vitronectin [K06251]
- Tnxb (107143749): tenascin [K06252]
- Tnn (107147354): tenascin [K06252]
- Tnr (107147558): tenascin [K06252]
- Tnc (107152149): tenascin [K06252]
- Ibsp (107153666): integrin binding sialoprotein [K06253]
- Pdpk1 (107146703): 3-phosphoinositide-dependent protein kinase 1 [K06276; EC 2.7.11.1]
- Cd19 (107146889): B-lymphocyte antigen CD19 [K06465]
- Itga2b (107150514): integrin alpha-IIb [K06476]
- Itga1 (107151901): integrin alpha 1 [K06480]
- Itga2 (107151937): integrin alpha-2 [K06481]
- Itga3 (107150463): integrin alpha-3 isoform X2 [K06482]
- 107138339: integrin alpha 4 [K06483]
- Itga5 (107148757): integrin alpha 5 [K06484]
- Itga6 (107136925): integrin alpha-6 isoform X1 [K06485]
- Itgav (107138529): integrin alpha-V isoform X1 [K06487]
- Itgb3 (107160530): integrin beta-3 [K06493]
- Itgb4 (107157773): integrin beta 4 [K06525]
- Itga7 (107140210): integrin alpha 7 [K06583]
- Itga8 (107140227): integrin alpha 8 [K06584]
- Itga9 (107145111): integrin alpha 9 [K06585]
- Itga10 (107160394): integrin alpha 10 [K06586]
- Itga11 (107137983): integrin alpha 11 [K06587]
- Itgb5 (107143103): integrin beta-5 isoform X2 [K06588]
- Itgb6 (107136880): integrin beta 6 [K06589]
- Itgb7 (107148799): integrin beta 7 [K06590]
- Itgb8 (107152630): integrin beta 8 [K06591]
- Cdkn1b (107152676): cyclin-dependent kinase inhibitor 1B [K06624]
- Cdkn1a (107143854): cyclin-dependent kinase inhibitor 1 [K06625]
- Ccne2 (107142513): G1/S-specific cyclin-E2 isoform X1 [K06626]
- Ccne1 (107151531): G1/S-specific cyclin-E1 isoform X2 [K06626]
- Ywhae (107155135): 14-3-3 protein epsilon [K06630]
- Mdm2 (107139728): E3 ubiquitin-protein ligase Mdm2 [K06643; EC 2.3.2.27]
- 107153032: E3 ubiquitin-protein ligase Mdm2-like [K06643; EC 2.3.2.27]
- 107158442: LOW QUALITY PROTEIN: E3 ubiquitin-protein ligase Mdm2-like [K06643; EC 2.3.2.27]
- Prkaa2 (107141439): 5'-AMP-activated protein kinase catalytic subunit alpha-2 [K07198; EC 2.7.11.31]
- Prkaa1 (107146329): 5'-AMP-activated protein kinase catalytic subunit alpha-1 isoform X1 [K07198; EC 2.7.11.31]
- Mtor (107155502): serine/threonine-protein kinase mTOR [K07203; EC 2.7.11.1]
- Rptor (107157711): regulatory-associated protein of mTOR isoform X1 [K07204]
- 107151960: eukaryotic translation initiation factor 4E-binding protein 1-like [K07205]
- Eif4ebp1 (107155339): eukaryotic translation initiation factor 4E-binding protein 1 [K07205]
- Tsc1 (107151973): hamartin [K07206]
- Tsc2 (107146721): tuberin isoform X1 [K07207]
- Rheb (107148921): GTP-binding protein Rheb isoform X2 [K07208]
- Ikbkb (107159633): inhibitor of nuclear factor kappa-B kinase subunit beta isoform X1 [K07209; EC 2.7.11.10]
- Ikbkg (107160284): NF-kappa-B essential modulator isoform X3 [K07210]
- Stk11 (107157242): serine/threonine-protein kinase STK11 isoform X2 [K07298; EC 2.7.11.1]
- Gnb3 (107154943): guanine nucleotide-binding protein G(I)/G(S)/G(T) subunit beta-3 isoform X1 [K07825]
- Gng2 (107143498): guanine nucleotide-binding protein G(I)/G(S)/G(O) subunit gamma-2 [K07826]
- Kras (107152729): GTPase KRas isoform X1 [K07827]
- Nras (107156178): GTPase NRas [K07828]
- Col9a3 (107136335): collagen type IX alpha [K08131]
- Col9a2 (107141907): collagen type IX alpha [K08131]
- Col9a1 (107144107): collagen type IX alpha [K08131]
- Mlst8 (107146712): target of rapamycin complex subunit LST8 isoform X1 [K08266]
- Ddit4 (107154797): DNA-damage-inducible transcript 4 [K08270]
- Lpar5 (107154955): lysophosphatidic acid receptor 5 [K08390]
- Rxra (107159163): retinoic acid receptor RXR-alpha isoform X1 [K08524]
- Tgfa (107137192): protransforming growth factor alpha isoform X1 [K08774]
- Creb5 (107146134): cyclic AMP-responsive element-binding protein 5 isoform X2 [K09047]
- Creb3l1 (107135791): cyclic AMP-responsive element-binding protein 3-like protein 1 isoform X3 [K09048]
- Creb3 (107147808): cyclic AMP-responsive element-binding protein 3 [K09048]
- Creb3l2 (107149021): cyclic AMP-responsive element-binding protein 3-like protein 2 [K09048]
- Creb3l4 (107156760): cyclic AMP-responsive element-binding protein 3-like protein 4 isoform X1 [K09048]
- Atf6b (107143753): cyclic AMP-dependent transcription factor ATF-6 beta isoform X1 [K09049]
- Foxo3 (107154329): forkhead box protein O3 [K09408]
- Myb (107152213): transcriptional activator Myb [K09420]
- Hsp90b1 (107139953): endoplasmin [K09487]
- Cdc37 (107145178): cell division cycle protein 37 [K09554]
- Areg (107153598): amphiregulin [K09782]
- Ereg (107153664): epiregulin [K09784]
- Ccnd2 (107154990): G1/S-specific cyclin-D2 [K10151]
- Ccnd3 (107143908): G1/S-specific cyclin-D3 isoform X2 [K10152]
- 107141269: toll-like receptor 2 [K10159]
- Tlr4 (107152144): toll-like receptor 4 isoform X1 [K10160]
- Tcl1a (107144745): T-cell leukemia/lymphoma 1A [K10167]
- Brca1 (107150537): breast cancer type 1 susceptibility protein isoform X2 [K10605; EC 2.3.2.27]
- Jak1 (107141689): tyrosine-protein kinase JAK1 isoform X1 [K11217; EC 2.7.10.2]
- Jak3 (107145057): tyrosine-protein kinase JAK3 isoform X1 [K11218; EC 2.7.10.2]
- Ppp2r3a (107143155): serine/threonine-protein phosphatase 2A regulatory subunit B'' subunit alpha [K11583]
- Ppp2r3c (107147135): serine/threonine-protein phosphatase 2A regulatory subunit B'' subunit gamma [K11583]
- Ppp2r5b (107135990): serine/threonine-protein phosphatase 2A 56 kDa regulatory subunit beta isoform isoform X1 [K11584]
- Ppp2r5a (107140569): serine/threonine-protein phosphatase 2A 56 kDa regulatory subunit alpha isoform [K11584]
- Ppp2r5d (107143927): serine/threonine-protein phosphatase 2A 56 kDa regulatory subunit delta isoform isoform X2 [K11584]
- Ppp2r5e (107145931): serine/threonine-protein phosphatase 2A 56 kDa regulatory subunit epsilon isoform isoform X1 [K11584]
- Ppp2r5c (107150625): serine/threonine-protein phosphatase 2A 56 kDa regulatory subunit gamma isoform isoform X5 [K11584]
- Pik3ap1 (107149757): phosphoinositide 3-kinase adapter protein 1 [K12230]
- Ntf4 (107151712): neurotrophin 4 [K12457]
- Nos3 (107148937): nitric oxide synthase, endothelial [K13242; EC 1.14.13.39]
- Sgk1 (107155549): serine/threonine-protein kinase Sgk1 isoform X2 [K13302; EC 2.7.11.1]
- Sgk2 (107137968): serine/threonine-protein kinase Sgk2 isoform X1 [K13303; EC 2.7.11.1]
- Sgk3 (107142415): serine/threonine-protein kinase Sgk3 isoform X2 [K13304; EC 2.7.11.1]
- Igf2 (107157065): insulin-like growth factor II isoform X1 [K13769]
- Irs1 (107138750): insulin receptor substrate 1 [K16172]
- Ywhab (107136476): 14-3-3 protein beta/theta/zeta [K16197]
- Ywhaq (107137508): 14-3-3 protein beta/theta/zeta [K16197]
- 107139604: 14-3-3 protein beta/theta/zeta [K16197]
- Ywhaz (107142838): 14-3-3 protein beta/theta/zeta [K16197]
- 107150205: 14-3-3 protein beta/theta/zeta [K16197]
- Ywhag (107147053): 14-3-3 protein gamma/eta [K16198]
- Ywhah (107158493): 14-3-3 protein gamma/eta [K16198]
- Rbl2 (107144869): retinoblastoma-like protein 2 [K16332]
- Crtc2 (107156765): CREB-regulated transcription coactivator 2 isoform X1 [K16333]
- Them4 (107156619): acyl-coenzyme A thioesterase THEM4 [K16339; EC 3.1.2.2]
- Phlpp1 (107139465): PH domain leucine-rich repeat-containing protein phosphatase 1 [K16340; EC 3.1.3.16]
- Phlpp2 (107150927): PH domain leucine-rich repeat-containing protein phosphatase 2 [K16340; EC 3.1.3.16]
- Bcl2l11 (107154151): bcl-2-like protein 11 isoform X1 [K16341]
- Tcl1b (107144739): T-cell leukemia/lymphoma 1B [K16836]
- Thbs1 (107138240): thrombospondin-1 isoform X1 [K16857]
- Vegfb (107135964): vascular endothelial growth factor B isoform X2 [K16858]
- Pgf (107149280): placenta growth factor isoform X1 [K16859]
- Fgf1 (107142266): fibroblast growth factor 1 isoform X2 [K18496]
- Col2a1 (107148579): collagen type II alpha [K19719]
- Pik3cg (107144548): phosphatidylinositol 4,5-bisphosphate 3-kinase catalytic subunit gamma isoform isoform X1 [K21289; EC 2.7.1.153]
- Pik3r6 (107158035): phosphoinositide 3-kinase regulatory subunit 6 isoform X1 [K21290]
- Pik3r5 (107158036): phosphoinositide 3-kinase regulatory subunit 5 isoform X1 [K21290]
- Fgf23 (107154988): fibroblast growth factor 23 [K22428]
- 107161066: fibroblast growth factor 23-like [K22428]
- Fgf21 (107151276): fibroblast growth factor 21 [K22429]
- Fgf19 (107156888): fibroblast growth factor 19 [K22603]
- Pkn2 (107158262): serine/threonine-protein kinase N2 isoform X1 [K23691; EC 2.7.11.13]
- Pkn3 (107152030): serine/threonine-protein kinase N3 [K23692; EC 2.7.11.13]
- Nrtn (107157317): neurturin [K25414]
- Artn (107141855): artemin [K25415]
- Pspn (107157319): persephin [K25416]

This pathway is PI3K-Akt signaling pathway - Marmota marmota marmota (Alpine marmot).
KEGG pathway mmma04151
Class: Environmental Information Processing > Signal transduction

The phosphatidylinositol 3' -kinase(PI3K)-Akt signaling pathway is activated by many types of cellular stimuli or toxic insults and regulates fundamental cellular functions such as transcription, translation, proliferation, growth, and survival. The binding of growth factors to their receptor tyrosine kinase (RTK) or G protein-coupled receptors (GPCR) stimulates class Ia and Ib PI3K isoforms, respectively. PI3K catalyzes the production of phosphatidylinositol-3,4,5-triphosphate (PIP3) at the cell membrane. PIP3 in turn serves as a second messenger that helps to activate Akt. Once active, Akt can control key cellular processes by phosphorylating substrates involved in apoptosis, protein synthesis, metabolism, and cell cycle.
